One subsystem of 2480810.8 (emmamglass/ProbioticsAndWomensHealth), a genome-scale metabolic model of Pseudoxanthomonas winnipegensis: 8 reactions and 15 genes.
The model file names no subsystems; reactions are grouped by the subsystem or pathway that their identifiers have in BiGG, VMH, KEGG or MetaCyc, so a group may be only a fragment of its pathway.
Identifiers like bstl:BBJ41_36445 are KEGG genes, often of other species, which seem to stand in for this genome's matching genes.

1. 4-Methylcatechol:oxygen 1,2-oxidoreductase(decyclizing), EC 1.13.11.1
   4-Methylcatechol + O2 => 3-Methyl-cis,cis-muconate + 2 H+  (cytosol)
   Genes: bstl:BBJ41_36445

2. muconate cycloisomerase, EC 5.5.1.1
   H+ + 3-Methyl-cis,cis-muconate <=> 3-Methylmuconolactone  (cytosol)
   Genes: xsa:SB85_10170 or led:BBK82_43845

3. Toluene,NADPH:oxogen oxidoreductase (2-hydroxylating), EC 1.14.13.7
   Toluol + NADPH + O2 + H+ => o-Cresol + H2O + NADP  (cytosol)
   Genes: reu:Reut_A1704

4. o-Cresol,NADPH:oxogen oxidoreductase (2-hydroxylating), EC 1.14.13.7
   NADPH + O2 + H+ + o-Cresol => 3-Methylcatechol + H2O + NADP  (cytosol)
   Genes: reu:Reut_A1704

5. Dienelactone Hydrolase, EC 3.1.1.45
   2-Chloro-5-methyl-cis-dienelactone + H2O <=> 2-Chloro-5-methylmaleylacetate + H+  (cytosol)
   Genes: ctm:Cabther_B0114 or agv:OJF2_09850 or llu:AKJ09_01258 or lfp:Y981_00585 or para:BTO02_20250 or xba:C7S18_18470 or srj:SRO_0439 or rta:Rta_03090 or psd:DSC_06955 or nev:NTE_03129

6. Dienelactone Hydrolase, EC 3.1.1.45
   3-Chloro-2-methylmaleylacetate + H+ => 3-Chloro-2-methyldienelactone + H2O  (cytosol)
   Genes: ctm:Cabther_B0114 or agv:OJF2_09850 or llu:AKJ09_01258 or lfp:Y981_00585 or para:BTO02_20250 or xba:C7S18_18470 or srj:SRO_0439 or rta:Rta_03090 or psd:DSC_06955 or nev:NTE_03129

7. 4-Methylmuconolactone lyase (decyclizing), EC 5.5.1.1, 5.5.1.7
   4-Methylmuconolactone => H+ + 3-Methyl-cis,cis-muconate  (cytosol)
   Genes: xsa:SB85_10170 or led:BBK82_43845

8. Aromatic Alcohol:Nad+ Oxidoreductase, EC 1.1.1.90
   Phenylcarbinol + NAD <=> Benzaldehyde + NADH + H+  (cytosol)
   Genes: msl:Msil_3430

Subsystem: Toluene degradation